A KEGG organism pathway
Organism: Kitasatospora hibisci (Prokaryotes > Bacteria > Actinomycetota > Kitasatospora)
Genes are placed on KEGG's reference pathway by orthology. The organism may not use every step.
Only part of this genome's gene assignments is listed here.

## Reactions
* Squalene <=> Diploptene (R07322, EC 5.4.99.17). Catalysed by squalene-hopene/tetraprenyl-beta-curcumene cyclase: shc (ACF9IK_06890).
* Squalene => Diplopterol. Squalene + H2O <=> Diplopterol (R07323, EC 4.2.1.129). Catalysed by squalene-hopene/tetraprenyl-beta-curcumene cyclase: shc.
* trans,trans-Farnesyl diphosphate => (1E,4S,5E,7R)-Germacra-1(10),5-dien-11-ol. trans,trans-Farnesyl diphosphate + H2O <=> (1E,4S,5E,7R)-Germacra-1(10),5-dien-11-ol + Diphosphate (R07647, EC 4.2.3.22). Catalysed by germacradienol/geosmin synthase: ACF9IK_18750.
* (1E,4S,5E,7R)-Germacra-1(10),5-dien-11-ol => Geosmin. (1E,4S,5E,7R)-Germacra-1(10),5-dien-11-ol + H2O <=> Geosmin + Acetone (R09487, EC 4.1.99.16). Catalysed by germacradienol/geosmin synthase: ACF9IK_18750.
* trans,trans-Farnesyl diphosphate => (-)-Germacrene D. trans,trans-Farnesyl diphosphate <=> (-)-Germacrene D + Diphosphate (R07648, EC 4.2.3.75). Catalysed by germacradienol/geosmin synthase: ACF9IK_18750.

The pathway described above: Sesquiterpenoid and triterpenoid biosynthesis - Kitasatospora hibisci
KEGG pathway knb00909
Class: Metabolism > Metabolism of terpenoids and polyketides
